Traes_2BL_9CD6E043A targets (part 9 of 14)
Triticum aestivum, PlantRegMap

Genes with the motif in their promoter, continued:
TRAES3BF115300050CFD_g, Traes_5BL_776CDD034, Traes_3AS_040D05FC9, Traes_5DS_2E5166271, Traes_5DL_C81F2CFD8, Traes_2AL_8D891E3E9, Traes_7AL_E375196AC, TRAES3BF110300080CFD_g, Traes_2AS_E79D04AC0, Traes_4DS_25860E801, Traes_6DS_8AB083B251, Traes_5DL_A95A73FFE, Traes_2BL_26727A61C, Traes_2BS_A26F736F7, TRAES3BF037900060CFD_g, Traes_2AS_F0521C4F2, Traes_5AL_664A76526, Traes_2AL_6D0E5791D, Traes_4AL_9FC6CA3EF, TRAES3BF060600250CFD_g, Traes_6AL_EF2EE0BB4, Traes_6DL_B78A92435, Traes_7AL_B0F40B5F8, Traes_5BL_E1D1D198E, Traes_4BS_526B62D26,
Traes_7DL_17E4F54D4, Traes_1DL_BA432D81B, Traes_3DS_3170E2B9B, Traes_6AL_ADC78CBC4, Traes_5DL_9BF4A2140, Traes_4DS_093697936, Traes_2DL_2FA19A9C8, Traes_4BL_3C635260F1, Traes_3AS_C70AC57B2, Traes_4DS_3DBE3C29B, Traes_2AL_3808C9EC7, Traes_5BL_9EB8DE389, TRAES3BF276100040CFD_g, Traes_7DS_A9D2C3CC1, Traes_1DS_94E98D797, Traes_2BS_928B08FD2, Traes_5DL_A6F262275, Traes_5BL_3B0728D93, Traes_5DL_F38B6F5C2, Traes_4DS_EB3F07DB7, Traes_2BS_508A23092, Traes_5AL_07EC7A789, Traes_5AS_0193BC91B, Traes_7DS_E16B86D86, Traes_5DL_A07C14C07,
Traes_5DS_CC88A09DA, Traes_4BS_CCF617AB0, Traes_6AL_02A36B4FC, Traes_2DL_F442822EF, Traes_3B_68BC37DD8, TRAES3BF027500020CFD_g, Traes_7DL_9CA9DC00B, TRAES3BF084200010CFD_g, Traes_2DL_7FE3DC546, Traes_1BL_C3056B1D0, Traes_4AL_AB52582F7, Traes_7BS_62CC4CA59, Traes_1AL_868534FAE, Traes_4BS_8A3624C6A1, Traes_2BL_D786B2125, TRAES3BF026700110CFD_g, Traes_7DS_63D1C68751, TRAES3BF054900040CFD_g, Traes_2DL_BD8048C15, Traes_1AS_F8342ECFF, Traes_5BL_F805597E2, Traes_7AL_EA2848B17, Traes_5DL_5C6E2726F1, TRAES3BF046600020CFD_g, Traes_6DL_C19D38605,
Traes_4DL_7B3C253CC, Traes_4BL_FD88F3AC4, Traes_1AS_214E1A07F, TRAES3BF052700230CFD_g, TRAES3BF279600020CFD_g, TRAES3BF072400160CFD_g, Traes_1BL_469917801, TRAES3BF054300040CFD_g, Traes_4DL_F3058B05B, Traes_6DL_802B0691E, Traes_6AL_429F63CD2, Traes_1BS_87F48901A, Traes_1BL_3E65FFB6B, Traes_1BS_C5FC02149, Traes_5BS_92E784CCA, Traes_4AS_E6FAE69331, Traes_1AL_F38E87DC4, Traes_4DS_75576F61B, Traes_2AL_94BE56A43, Traes_5BL_971F5E22F, Traes_5BL_70C638A131, Traes_5AL_D38708404, TRAES3BF114300090CFD_g, TRAES3BF026200100CFD_g, Traes_6AL_DBB7AEEF5,
Traes_2DL_9F3EE4D7A, TRAES3BF036500020CFD_g, Traes_5BL_4A0ECE82F, Traes_7AS_9681CE02B, Traes_7BS_4B40A3036, Traes_2DL_50E23196A, Traes_1AL_EE24C4B81, TRAES3BF060500370CFD_g, EPlTAEG00000003819, Traes_2AL_0AD11F7E5, Traes_2DL_59719A939, Traes_7AS_8D4BB7C85, Traes_2BL_B9B93D597, Traes_2BL_1D68D06FF, TRAES3BF052700160CFD_g, EPlTAEG00000000533, Traes_7AS_C82FBBBA0, Traes_1AL_3AF581C11, Traes_2BL_CA678871E, Traes_7AL_088A3A35F, EPlTAEG00000004279, Traes_4BS_24B972631, Traes_2AL_5C33E37B2, Traes_1DS_2E1337F52, TRAES3BF273700010CFD_g,
Traes_6DS_69B3DEB0F, Traes_7DL_1301BE896, Traes_7DL_779FA1CDD, Traes_1BL_68395AFEA, Traes_4AL_AF3BE0639, Traes_7DS_B5FBEEE92, TRAES3BF091100250CFD_g, Traes_7BL_FE64A353D, TRAES3BF091600250CFD_g, Traes_6DL_3B2B24154, Traes_6AL_F996AECD9, Traes_3B_10577F834, Traes_4BS_5E18AC12B, TRAES3BF128500030CFD_g, Traes_6BL_9EF185F051, Traes_2BS_C6E319077, EPlTAEG00000008340, Traes_4BL_44CCF5998, Traes_6AL_A32A4D339, Traes_7BL_4FED48F3A, Traes_4BS_275E2CC0C, Traes_6AS_0DED4DD5A, Traes_1DS_0A028B01A, Traes_4AL_8F0290B9D, Traes_2DS_7ED7B23A1,
Traes_5DL_233001BE2, Traes_2BL_5C0F0CB0C, Traes_2AL_1A343C510, TRAES3BF066200010CFD_g, TRAES3BF098900040CFD_g, Traes_2BS_2A5109E661, Traes_5BL_87B2B02B0, Traes_6AS_A44C524BC, Traes_5BS_4E3E1D92D, Traes_2BS_72421CA2B1, Traes_7DL_C69A46ED8, TRAES3BF073300070CFD_g, Traes_4AS_CB2C3850B, Traes_2AS_69795C2D0, Traes_3DL_54CC236B7, Traes_7BL_163B451D7, EPlTAEG00000008291, Traes_2BS_93D8EDA831, Traes_1AL_744933633, TRAES3BF278000030CFD_g, TRAES3BF046100030CFD_g, Traes_7AS_BBF20AC5E, Traes_1DL_6B98104FD, TRAES3BF142600010CFD_g, Traes_4BL_FE84D2A93,
TRAES3BF035700050CFD_g, Traes_2BS_E2D8C5700, Traes_1BS_7969E7A0B, Traes_7BL_A46F1A830, Traes_4AL_20224E98A, Traes_2BL_E0FA64132, Traes_2DL_04FB06EB3, Traes_7DL_F55E0CA6A, Traes_7AL_E22C75A0B, Traes_4DL_9FF4516FA, Traes_3DL_7E980C685, Traes_4AL_7D67D485A, Traes_3AS_93AB36FF1, Traes_2AS_B7F0117A8, EPlTAEG00000009565, TRAES3BF012500060CFD_g, Traes_2BS_E29F278C4, Traes_6DS_09DDF826F, Traes_1BL_794E99FF5, Traes_1AL_480E5DC12, Traes_1BL_3E132CE65, Traes_2DS_561549A20, TRAES3BF078000040CFD_g, Traes_5DS_3A7496DFA, Traes_2BL_2B1A91F09,
Traes_4DL_D0B75C9AE, Traes_6DS_8A0136580, TRAES3BF009000050CFD_g, Traes_1AL_68F9D9453, Traes_4BS_BB8191175, TRAES3BF048900090CFD_g, Traes_2AL_C2ACF7D8E, Traes_2BS_3E1110827, Traes_4BL_F7ADB6D0E, Traes_2DS_3F07E0FC5, Traes_1AL_0E5202FA0, Traes_2DS_60B3ED4341, Traes_2BL_76FAB7AED, Traes_5DL_D473C031B, Traes_2BL_9770A37F0, Traes_2DL_E324B45FE, Traes_1DL_FEBB0E723, Traes_5BL_8783A50DA, TRAES3BF168400050CFD_g, Traes_2BS_2BAC209EB, Traes_1BS_A333065FD, TRAES3BF116200110CFD_g, Traes_5DS_AAFC44739, Traes_2DL_25423D70F, Traes_2AL_47E471DB6,
Traes_1AL_D39C4F23A, Traes_7DL_BB3401F46, Traes_1DL_21384B2A9, Traes_5BL_F790EA5C3, Traes_7DS_0F9499EB6, Traes_2DL_E2ED97CFD, TRAES3BF048900190CFD_g, Traes_4DS_F5C4EA98C, Traes_7DL_CFEFE280C, Traes_6BL_2CABEEE14, Traes_5DL_CB25B2F1A, Traes_6DL_9CC6A4957, Traes_4AL_D2962DC9E, Traes_7DL_E6FDDEF7A, Traes_2DL_25A6307C3, Traes_1AL_E5E41283E, Traes_2AL_5F54687B5, Traes_4BL_AB8D36BF4, Traes_4DL_9C6C9CB1A, Traes_7BS_46E1123CE, Traes_4DS_0A2851AA7, Traes_1AL_47D54EF1E, Traes_2BS_51E9E0AD1, Traes_6DL_A58F6461B, Traes_2BS_2C79AE2DE,
Traes_5BL_D699B2815, Traes_3AL_84025DA44, Traes_2BL_7D9032D93, Traes_1AL_C234E74C5, TRAES3BF051300030CFD_g, Traes_7DS_309E71F44, Traes_6DL_074DBBE24, Traes_5DL_FAD14F008, Traes_6AS_73BB49D01, Traes_4BS_59F3F68D1, Traes_3AS_B4EF21AFE, Traes_7AS_6A3252157, TRAES3BF003500060CFD_g, TRAES3BF044400010CFD_g, Traes_6AS_18398F328, Traes_2AL_71284ABA3, Traes_7DS_2545C4835, Traes_2BL_5EB8EE6F2, Traes_3AS_A8E2916FB, Traes_6AS_C68A3B83A, Traes_6AL_857D5AAEB, Traes_2AS_2DF546886, Traes_5AL_7937B7A31, Traes_7AL_03858230B, Traes_5BS_AC27980D2,
TRAES3BF090400140CFD_g, Traes_6AS_07A9CA267, Traes_4AS_4C8DE9079, Traes_4BS_375EF1D15, EPlTAEG00000007012, Traes_2BS_5B8D5C3B31, Traes_1BL_D6423F83C, Traes_5BL_CA658EEEF, Traes_4DS_384510F05, Traes_2DL_A8E727D85, Traes_2AS_1DDDC8C2D, TRAES3BF094400130CFD_g, Traes_2BS_C527278E9, Traes_1BL_C4634A139, Traes_4AS_FE44F8BBD, Traes_1BS_948B224CA, Traes_7AS_7BF04E4E6, Traes_2BS_D11AF9C31, Traes_1AS_6AB692466, Traes_7DL_AC37D2EF4, Traes_5AL_51D3BDDE8, Traes_1AL_D7C90A414, EPlTAEG00000007712, Traes_1AL_94A7549DA, Traes_6AS_8C0D1110B,
Traes_4BS_AEFD589AD, Traes_7DL_B7958BAA7, Traes_7DS_1ED1F2D18, Traes_2BS_7CEBE03A7, Traes_5BL_9DCF21485, Traes_1DS_964926308, Traes_1AL_11FF51731, Traes_6AL_42AECD084, Traes_6AS_0939A355D, Traes_1DL_34E5DC2B2, Traes_2DL_E9FAAA5A2, TRAES3BF106100050CFD_g, Traes_4BL_7E0D45FB8, Traes_6BL_AAC3F04F4, Traes_5DL_1DEAF0A75, Traes_3AL_A2ED9C321, Traes_3DS_CF98F192C, Traes_5DS_7C3E8B2F2, Traes_4BL_3B66BEC98, EPlTAEG00000002535, Traes_4DL_D983ADA3C, Traes_6AS_A00425DAD, Traes_6DS_43F7E29BC, Traes_4BL_F38A8C245, Traes_4DL_B337DEEC7,
Traes_5DS_97BE97AB3, Traes_1BS_F42414E18, Traes_7DL_BCD4A1F9D, Traes_7AL_D92BCA15C, Traes_3AS_C6652998B, Traes_4BL_B22D6C50B, Traes_6DL_021E9A3A9, Traes_6DL_0E50C67C2, Traes_5DS_0FDC4C1CE, Traes_4AL_6D9194FD5, TRAES3BF065400190CFD_g, Traes_4BS_96225F360, Traes_4DS_26A2F2B07, Traes_6AL_45AADCA03, Traes_3AS_660E14421, Traes_4DL_5915FC322, Traes_4BS_FD559B27E, Traes_2BS_EDC05A7C5, Traes_7DS_83EE7DCE0, Traes_2DS_B70314DC1, Traes_2AL_C36E59B15, Traes_1DL_3B48C20AC, Traes_5DL_BB9843FB4, Traes_2BS_10BA374E6, Traes_4DS_374DADA2A,
TRAES3BF040100020CFD_g, Traes_4DL_6FC5CC3AB, Traes_2BL_F0DE32695, Traes_1AL_2EBF6E6C5, Traes_2DS_032B64A46, Traes_2AS_925859C0B, Traes_2DS_9993A5116, Traes_3B_10713063A, TRAES3BF060100070CFD_g, Traes_2AL_8C467DFE2, Traes_5BL_BDB56092B, Traes_4AL_17C4B47B3, Traes_7AS_82180D8A7, Traes_4DL_EBBEB6B12, TRAES3BF175100080CFD_g, Traes_7DS_B90ABD18C, Traes_2DS_8DCB85D1D, Traes_5BS_8DA270771, Traes_2DS_82C34F5AF, Traes_2BS_F5F63E078, Traes_2DL_AADC2EA0F, TRAES3BF052700180CFD_g, Traes_1BS_59C67B526, TRAES3BF086500090CFD_g, Traes_6DL_342E40B9A,
Traes_1AL_DA0591A69, Traes_7DL_E8066BF73, Traes_2AL_5FBE81958, Traes_4AS_254B6D654, Traes_4AL_AAEC3B435, Traes_1BL_B4D1CE76A, TRAES3BF045600090CFD_g, TRAES3BF275000010CFD_g, Traes_4DS_AE1B1438E, TRAES3BF014700100CFD_g, Traes_4DL_87A59704D, Traes_4DL_9025BFBA1, Traes_5DS_E0688C1DF, Traes_4AL_2B70B04B6, Traes_5BL_3ADD48108, Traes_4AL_A0ED75A26, Traes_6AS_4A74E9415, Traes_4AS_EA15000ED, Traes_6DL_D722B6E13, Traes_1DS_C3F67FDFB, Traes_6DS_D1AFFC860, Traes_5AL_655BBC211, TRAES3BF169000050CFD_g, Traes_4BL_5E09B89F5, Traes_4AL_824C5E0F6,
Traes_5DL_F5BBB3008, TRAES3BF073800020CFD_g, Traes_2AS_7C18F8EF6, Traes_2BS_7489BD1CB, Traes_4AL_31D497D7B, Traes_2BL_9B52972AE, Traes_6DL_742047BBC, Traes_2AS_892049962, Traes_1BL_F7B084A51, Traes_7DS_FEB82EBA4, Traes_2BL_69847FCA6, Traes_1AS_0A0B15F17, EPlTAEG00000007589, Traes_1DS_7742A4A05, Traes_5BL_E52D2F4B0, Traes_5BS_60ECA0F23, Traes_6AS_8DF66BB71, Traes_4AL_42FD13EC2, Traes_2BS_F8431D2B0, Traes_2BL_854C04C46, Traes_2BS_1A1002780, Traes_2AS_A827453CD, Traes_1DL_B159C19BD, Traes_4BS_F2522401C, Traes_5DL_075EEE98A,
Traes_2AL_757DEB1CB, Traes_5DS_3470B5005, Traes_1DL_5CA3F2E9A, Traes_6AL_51C78D35E, Traes_6DS_D83B2D84C, Traes_4DL_8ED725A6C, TRAES3BF018500020CFD_g, Traes_5AL_A33ADC5F3, TRAES3BF045500220CFD_g, Traes_3AS_9E631473A, Traes_6AL_101B0B1D5, Traes_6DL_6055CD952, Traes_2BL_3DDB1826B, Traes_7DL_4ABF3A54D, Traes_7BL_B6BFDD0EC, Traes_5BL_81FD6E89B, Traes_2AL_586D38EC1, Traes_5BL_2F28515DE, Traes_4AS_2CFCD8D62, Traes_6AS_0F84F5706, TRAES3BF146700020CFD_g, Traes_5DL_FD04EBB2F, Traes_1AS_822E9C40F, Traes_2AL_DC0BA387B, Traes_4BS_8C4CE6CA0,
Traes_1BL_282ACB9CF, Traes_2AL_69F5C0D9F, Traes_7DL_DA39C2B53, Traes_7BS_21E0B5E20, Traes_4AL_2F0A77294, Traes_4BL_0B4CA1AD5, TRAES3BF117500080CFD_g, TRAES3BF086800110CFD_g, Traes_6AS_1496A7825, Traes_4AS_401BF74E9, TRAES3BF108700080CFD_g, Traes_5BL_C52B6F6D6, Traes_1BL_BC21E4240, Traes_6AS_603AABD47, Traes_6AS_97A83A8F3, Traes_1AL_08BAD7CD3, Traes_2AS_586A36600, Traes_7AS_8F6CCF684, Traes_6DS_E43F14117, Traes_2DL_5F40C7E14, TRAES3BF009000020CFD_g, TRAES3BF024700140CFD_g, Traes_5BL_16DBFF187, Traes_4BL_2D34597CF, Traes_1DL_C811D0CC1,
Traes_4AS_91AE284B1, Traes_4DS_FAC8C81BF, Traes_6AS_FFB6FCF23, Traes_7BL_7117327A0, Traes_7AS_781B697B2, Traes_4DS_06A5CFDBB, Traes_4BL_4F98945E3, Traes_5BL_F167D5635, Traes_5DL_8E691AA03, Traes_1BL_CAA42E07E, Traes_7AS_D9C6AC2A0, Traes_7BL_251987AFE, TRAES3BF053500010CFD_g, Traes_2DS_A6A088AFC, Traes_1AL_D4BB66EA8, Traes_2AS_31CCA1DEF, TRAES3BF024600010CFD_g, Traes_2BS_BD3F28CA0, Traes_2AL_A4B171C30, EPlTAEG00000009186, Traes_4AL_00BA073E8, Traes_4AL_635D8CE5C, Traes_1BL_67F862B4A, EPlTAEG00000003118, Traes_4AL_2257954B9,
Traes_7DL_CF7DB2BF9, Traes_4AL_AFF15F2E5, Traes_5DL_F84BF5205, Traes_2DL_C88D1A741, Traes_4AS_7C72912D0, TRAES3BF276600020CFD_g, Traes_5BL_E04569C7B, Traes_5BL_B3E5A2386, Traes_2DL_2EBBD6161, Traes_2BS_759FEB9DB, Traes_5BL_B2EFA5F4A, Traes_4BS_8C20E76AA, Traes_2DL_F7EC1D1A0, TRAES3BF041000080CFD_g, Traes_1DL_715725157, Traes_1DS_0AA04DF5D, TRAES3BF201400020CFD_g, Traes_5BS_39D38F78A, Traes_4DL_3DD859576, TRAES3BF110200060CFD_g, TRAES3BF039500050CFD_g, Traes_5BS_7E6F44C1D, Traes_7DS_AEAC5A726, Traes_5BL_BF03AAD72, TRAES3BF026100060CFD_g,
Traes_1BL_35C0B2A74, Traes_5BL_3DABA2892, Traes_1AL_B55CC2568, Traes_1AL_CD627FE88, TRAES3BF115000220CFD_g, TRAES3BF113400220CFD_g, Traes_6AL_2E48B0CC4, TRAES3BF065400030CFD_g, Traes_1DS_4D4EBDB6F, Traes_7AS_5D02AD4FE, Traes_4AS_2DCA42965, TRAES3BF019700020CFD_g, Traes_4AL_7D3A285E4, Traes_1DS_03043A8E4, Traes_4AL_273ACCFFD, Traes_5DL_B17F8CC53, TRAES3BF069000050CFD_g, Traes_1BS_101332870, Traes_2AL_C4E725422, Traes_6AL_3C96C6BAD, Traes_7DL_6B1D98F8D, Traes_2BL_2C16150A2, Traes_1AS_936CAEFB3, Traes_6AS_2D56A30AE, Traes_1DL_AF71DD3D8,
Traes_4BS_B835EB7F8, Traes_5BS_BC3EE02DE, Traes_7BS_89C8C2E12, Traes_5BL_F5A2E009E, Traes_6BS_6ED53953A, Traes_4AS_AA4529E24, Traes_5DS_E926DC301, Traes_2BL_AFFD39A58, TRAES3BF077100030CFD_g, Traes_5DS_DFFC6BA30, TRAES3BF038400070CFD_g, Traes_5BL_09BEC72B6, Traes_2DL_D3FE1F9BC, Traes_2DS_45F92FDF3, TRAES3BF024300280CFD_g, Traes_2AL_C2F94CD5F, Traes_2BS_DF4ACC801, Traes_4AL_62AF91841, Traes_7AL_47E292A21, Traes_1DL_A332C35A8, Traes_7DL_1B3021329, TRAES3BF107900020CFD_g, TRAES3BF033600020CFD_g, Traes_4DL_40CD55641, Traes_2BS_7460A0EA9,
Traes_1AL_254CA360E, Traes_6AL_2E2598E4F, Traes_6DS_BBED0F4A4, TRAES3BF051300010CFD_g, Traes_2DL_F252491D1, Traes_5DS_34DEF89DE, Traes_5DL_6EB132F55, Traes_5DS_9537FD839, TRAES3BF091100030CFD_g, Traes_1BS_388868A7B, TRAES3BF030100050CFD_g, TRAES3BF033700020CFD_g, Traes_2DL_3D69D00EB, Traes_4DL_A30C504CF, Traes_5BL_3EF68006A, Traes_2AS_3B892F6D0, Traes_2AS_328778A05, TRAES3BF061600010CFD_g, Traes_3DS_F7202E875, Traes_6DL_6F7AB4147, EPlTAEG00000004839, Traes_2BL_038AD2792, Traes_2AS_D73FDCD95, Traes_5BL_990470B16, Traes_4DL_AEF53C5C0,
Traes_4BL_6FB96C6FD, Traes_2AL_1F6605694, Traes_5BL_40C1D967F, TRAES3BF093300030CFD_g, TRAES3BF060400260CFD_g, Traes_6AL_C977B637C, TRAES3BF112000020CFD_g, TRAES3BF012600100CFD_g, TRAES3BF052700020CFD_g, Traes_5BS_3A21FAA5D, Traes_2DS_5C8A4D416, Traes_7DL_83F65B888, Traes_4AL_4FF85D8E9, Traes_3B_C84BB63D9, Traes_7DS_54B17752F, Traes_5BL_B1D508ABC, Traes_2BL_A50C37710, Traes_4DS_95D834D07, Traes_2AL_4885854CD, TRAES3BF069700040CFD_g, Traes_2BS_D2A3A5041, Traes_2BL_574A68D2E, Traes_2BS_DCE964DEC, Traes_7DS_A6A3547F2, Traes_5AS_26A520F9C,
Traes_7BL_19CED0E79, Traes_6AL_30A8B8D00, Traes_7DL_82360D4EE1, Traes_2BL_63F3C5B27, Traes_2AL_173FE664B, Traes_4AL_AAF1F0F43, TRAES3BF062200020CFD_g, Traes_4BL_D8B1DC999, Traes_2DS_53A082B2C, Traes_4AS_D9959802D, Traes_1AL_FB0C83DD9, TRAES3BF060100010CFD_g, Traes_5DL_FEC3DC25B, Traes_4BL_B9D1E9C99, Traes_2AL_E2999071F, Traes_3AS_0687F9D8E, Traes_2AS_128CFF290, TRAES3BF017900010CFD_g, TRAES3BF101200030CFD_g, Traes_4AL_A22E3977B, TRAES3BF073300080CFD_g, Traes_1DL_941E96412, Traes_2DL_AD551D884, Traes_7AS_AE277A1F31, Traes_6BS_83EAC5FBE,
Traes_4DS_8E712C446, Traes_2DS_8D3BB31F7, Traes_5AS_D45AB5EDC, Traes_3DL_DD5E4248E, Traes_1BL_B46168393, Traes_5BS_4B9554248, TRAES3BF155100010CFD_g, Traes_1DL_2FC3C0384, Traes_1BS_23B11A70D, Traes_7AL_FB3D3DE34, TRAES3BF051400020CFD_g, Traes_4AL_781E2ED27, EPlTAEG00000002550, Traes_3AS_618F822D6, Traes_4DS_17B1CD15E, Traes_7AL_E981255F4, Traes_7AS_460CD64C3, Traes_2DS_82138AABF, Traes_4BL_C88052634, Traes_2AL_57CC2BFDD, Traes_5DL_B62591910, Traes_4DL_B1EFA8FB3, Traes_1DS_35427E6A9, Traes_5BL_962B6F578, Traes_1BL_8F3E42C0A,
TRAES3BF074300050CFD_g, Traes_7DS_6DCCD45B2, Traes_2DL_C1E7BE2F2, Traes_2AL_6BE25C083, Traes_5DS_91270F128, Traes_2DS_D58C49346, Traes_1DS_0176B897D, Traes_4BS_12DCC4C9C, Traes_5BL_59E732F7F, Traes_5BS_F6A5EDA08, Traes_6DL_F22923A16, Traes_5DL_26C867084, Traes_1AL_463FEC0FC, Traes_2DS_4CB24FC75, TRAES3BF035900040CFD_g, Traes_7DS_D275E32BB, Traes_1BS_7AA57CF70, Traes_7DL_5968FA56C, Traes_2BS_50B4F489A, Traes_2DL_4876690C3, Traes_2DL_027511B9F, Traes_2AL_97B92416F, Traes_7AL_3EC73A853, Traes_1BL_4B5CC109F, Traes_3DS_1861A0242,
Traes_6DL_BC8B75A69, Traes_5BL_8FDBF53BC, Traes_5AL_86416FF08, TRAES3BF094400120CFD_g, Traes_4AL_E042B988F, Traes_2BL_EB782B084, Traes_7DS_1F4466D1E, Traes_1BL_EE6E6B808, Traes_7DS_A7A26AAA4, Traes_7DL_2E248FD67, Traes_5DL_B97546DA11, Traes_4BL_265DBC64A, Traes_6AS_86C19384A, Traes_5DL_712360E45, Traes_5DL_E77CBBCA8, Traes_6AS_74635BB63, Traes_2BS_435719967, TRAES3BF091300130CFD_g, Traes_1AS_98FDB65CC, Traes_1BL_AE5DC5AD5, Traes_6BS_5CF9E0046, Traes_2BL_60C35B2FE, EPlTAEG00000009163, Traes_6DL_61A21CCA3, Traes_1BL_50DFD3B71,
EPlTAEG00000000242, Traes_2AL_B01AE830F, Traes_4AL_7241716B6, Traes_5DS_9F4A5AE9F, Traes_1AS_CE362714F1, Traes_4BS_C5164662F, Traes_4AL_B4D64A274, EPlTAEG00000008338, TRAES3BF039900020CFD_g, Traes_4AL_0524CD335, Traes_2AL_093547C61, TRAES3BF066400010CFD_g, Traes_2BS_100D64F8D, Traes_5DS_DBCD62DF1, TRAES3BF043700170CFD_g, EPlTAEG00000002741, Traes_4AL_2DC24CE38, Traes_2DL_92A656D6C, Traes_2BL_6DCB8BD21, EPlTAEG00000009215, Traes_5BS_E660355D6, Traes_2BL_51F23B677, Traes_1AS_0124778B8, Traes_2AL_BF4D53AA5, Traes_2DS_D13570D0D,
TRAES3BF090800070CFD_g, Traes_5BS_DB63A7D13, TRAES3BF021600240CFD_g, Traes_5AL_12241E50E, Traes_7AS_44EF05D68, Traes_5DL_9247BBEA7, Traes_4AL_3AE0F6921, Traes_4BL_623FE3AA7, Traes_2DL_869CF0BCA, Traes_4DS_8075EBF55, Traes_6DL_766059215, Traes_6AL_677FC7EEE, Traes_3AL_DC1B1A6D3, TRAES3BF091800080CFD_g, Traes_2AL_E5DCB4E2E, TRAES3BF019000200CFD_g, Traes_2BL_E4D78CECE, Traes_6AL_4870FA354, TRAES3BF113800010CFD_g, Traes_7DL_1165568DA, Traes_4BL_FFCC0CF00, Traes_6AS_8119B6846, Traes_4DL_0F4EE0AF7, Traes_3DL_BA3BF5F13, TRAES3BF057600060CFD_g,
Traes_7DS_8EF870328, Traes_1AL_A1B2A8EB0, TRAES3BF268000060CFD_g, Traes_5DS_2D5BBEAAE, EPlTAEG00000009363, Traes_1DL_E96A60B0C, Traes_1AS_80C94091F, Traes_6DS_1DBF87531, EPlTAEG00000009611, TRAES3BF099700040CFD_g, Traes_2AL_AD2FECFF6, TRAES3BF137900050CFD_g, Traes_3B_2EE786AE1, Traes_2BL_00FB84B16, EPlTAEG00000000485, Traes_4AL_BF13412D4, TRAES3BF051200080CFD_g, Traes_6DL_F96912A2F, Traes_4BL_8D44C3C97, Traes_7DS_E34DA2F50, TRAES3BF060500220CFD_g, TRAES3BF154000020CFD_g, TRAES3BF117500070CFD_g, Traes_5BL_0A654A16E, Traes_1BS_A1BC9EE55,
EPlTAEG00000003197, Traes_7AL_3C02C0206, Traes_4DL_B23DA0854, EPlTAEG00000004114, Traes_4BL_7E9FC4E29, Traes_5BL_52F4EEAD4, Traes_7AS_D9EC114FE, Traes_4DL_D2423513A, Traes_4AL_204A89949, Traes_5BS_8FB0A0D95, Traes_2BS_879C9F6641, Traes_7DL_CC8F40D83, Traes_2AS_7538F498F, TRAES3BF083000030CFD_g, Traes_4AS_869C9686E, Traes_5BS_0864680B31, Traes_3AL_42895878C, Traes_1BS_B3530D4C9, Traes_5DL_BFB1E5328, Traes_4BL_121EFC9C6, Traes_4DS_DA98A5A68, EPlTAEG00000007993, Traes_1AS_0F7CF1F34, Traes_1BL_472C9200C, Traes_2DL_E72DCBDC9,
Traes_4BL_09FC713DC, Traes_1BS_B77114AA4, Traes_4BS_2564C6F4D, Traes_2BL_7AED4E232, Traes_2BS_2A5109E66, Traes_5DL_9820335DC, Traes_6BL_8AAA3EBB3, Traes_5BS_A9F2B65B5, Traes_2AS_A2393F908, Traes_5DL_590431E44, Traes_4DL_E38F0F5BC, TRAES3BF070900050CFD_g, EPlTAEG00000008216, TRAES3BF039400050CFD_g, EPlTAEG00000001131, TRAES3BF045500230CFD_g, Traes_7DL_07D295BFC, Traes_4BL_6D4C892E4, Traes_5BL_3A44A29D2, TRAES3BF168400010CFD_g, Traes_3AL_23D8F56A8, Traes_1AL_3DD474DFC, Traes_4AL_DDA45F0401, Traes_2DL_F4A8BA527, Traes_5DL_B245CD82B,
Traes_2BS_273971066, Traes_4AL_BCBD043BB, Traes_2AS_25C93FD29, Traes_4AL_A7892B623, Traes_1AS_28467798F, Traes_1BL_9404620B0, Traes_7DL_99FD17B28, Traes_2AL_02A33DC90, Traes_4AL_53A44620C, Traes_4DS_BD5B2D3CB, Traes_4AL_12862D3F2, TRAES3BF074400070CFD_g, Traes_7BL_0C2221400, Traes_2AL_0525A6420, Traes_1AL_C9B26C0C3, Traes_1BS_EE02563ED, Traes_4BS_6D9FC4E57, Traes_2AS_CF051DEB9, Traes_1AS_C2D2D558E, Traes_4DL_77FE002F2, Traes_4AL_D8CCE0D2E, Traes_6BL_0DE7A367C, Traes_6AL_5B4E3D226, Traes_5AL_4F429EFA2, Traes_2DS_E5E62E1DF,
EPlTAEG00000005511, Traes_3DS_FB1CE2622, Traes_6AL_FE1447C07, Traes_6DL_75468CCAB, Traes_5BS_D8F4C91E8, Traes_6DS_4362C4E69, Traes_5AS_39A9C7009, Traes_2AL_264BF03F4, Traes_7DS_2248D4A5B, TRAES3BF100100020CFD_g, Traes_1AL_D1E192C9C, Traes_5BL_39E24046D, Traes_2DS_361FA5A12, Traes_4AL_559236803, Traes_2DL_B0C9E9941, TRAES3BF083300010CFD_g, Traes_3DS_8BCBDF7BB, Traes_5BS_1012AD486, EPlTAEG00000001884, Traes_2AL_3138C5183, TRAES3BF068900020CFD_g, Traes_6AS_E078DC3251, Traes_6DS_0ACE5E5F8, TRAES3BF275200040CFD_g, Traes_5BS_24E6B4649,
Traes_2BL_3221ACD9F, TRAES3BF043700270CFD_g, TRAES3BF076300010CFD_g, Traes_4BL_74AFCFF05, Traes_7DS_98F9E4E55, Traes_6AL_38CA44F2F, Traes_2BS_0D6AD06DA, Traes_5DS_9C3322C85, Traes_3DL_F771B902A, Traes_4DS_0FB3F3EE9, EPlTAEG00000004987, TRAES3BF092500080CFD_g, Traes_5BL_5543829EA, Traes_2BS_EA0E899D9, Traes_5DL_176D71CC5, TRAES3BF046700030CFD_g, Traes_1AL_B9509537F, Traes_3B_B03DDA24B, Traes_6BL_B9A3BC971, Traes_5DL_31D99A5E4, Traes_1BL_9CB60E0FE, Traes_4BL_4C6830129, TRAES3BF052700390CFD_g, TRAES3BF077900060CFD_g, Traes_7DL_8D627C185,
Traes_3B_4477AA6A4, Traes_2BL_5DC2D6CD4, Traes_3DL_144AF4852, Traes_4DL_2E5BA0ACE, Traes_6AS_402CF2B3F, Traes_7DS_D38CCBA0B, Traes_7AS_72C627AB6, Traes_5DS_6865B96FE, Traes_2BL_49133055A, Traes_4BS_0D2EA290D, Traes_2BL_E8FB6539E, TRAES3BF073600050CFD_g, Traes_2DS_C9D964A46, Traes_6DL_EB70B6EC21, TRAES3BF009500110CFD_g, Traes_2BS_FE9BD3DFC, Traes_7DS_E218FDAF2, Traes_6AS_FB2709E0E, Traes_4AS_D1FD82A44, TRAES3BF007000050CFD_g, Traes_1AS_2A1EC8D4A, Traes_2AS_A8CCC32D3, Traes_7DL_148DF93C5, Traes_2BS_3ADAEBB61, Traes_7BS_273BAAA15,
Traes_5BL_851C36D4F, Traes_5DL_DB3E0F735, Traes_2AL_58CDEB090, Traes_2AS_BF1414EBE, Traes_6DL_157A2B9FB, Traes_2DL_48F2AFE85, TRAES3BF060500210CFD_g, Traes_7DL_F825F8F0D, Traes_3AS_44927A043, Traes_4BS_718B422BF, Traes_2AL_9389AA77E, Traes_6AS_6589C7385, Traes_1BS_0DF6B2DC7, Traes_5BL_FC592C8CC, Traes_7BS_1CBF2C876, Traes_4AL_7D36AEDC8, Traes_4AS_CD1F11B9C, Traes_7DS_F92B8F434, Traes_5DL_3FF985F30, Traes_1BL_91A98E876, Traes_3AL_1CCADA61B, TRAES3BF041600040CFD_g, Traes_2DL_1827C450E, Traes_2DL_0F4374B82, Traes_4DL_8A6725E7B,
Traes_1BL_CD53F17BF, Traes_5DS_BE6F6434E, Traes_4AS_EF5C93EB5, Traes_2BL_1E1DA82CC, Traes_2DL_B9B061126, Traes_4DL_723ECBE5C, Traes_3B_F3A5AA0D8, Traes_2AS_CF37C58E7, Traes_2BL_4DD0E6E3D, Traes_3DL_82F5E0F65, Traes_1DL_9D5DC58A7, Traes_4DL_B29067862, Traes_4BL_7514715171, Traes_2DS_08BEDE76B, Traes_4AS_D21392CCB, Traes_5BL_88C427BC4, Traes_4AS_8F7EA01381, Traes_1BL_DA91AD5D7, Traes_1AS_CAED62262, Traes_6BS_193FC8B1F, Traes_2AL_4E5CE0994, Traes_4AL_ABD465CB6, Traes_6BL_AC88F8773, Traes_2BL_8154C9DFE2, Traes_6AS_87E4E47F4,
Traes_6AS_79C9E3421, Traes_7BL_7F59424FF, TRAES3BF002600150CFD_g, TRAES3BF266500010CFD_g, Traes_7AS_4E5B33026, Traes_7DS_C95DEF322, Traes_4DL_1182FEFC9, TRAES3BF052700380CFD_g, TRAES3BF052700130CFD_g, Traes_2AL_D510E73FC, Traes_7DL_51422B86D, Traes_6AL_66FEF95B9, Traes_5BL_AAE5B3832, Traes_3DS_948E05987, Traes_2AL_C2431A498, Traes_2AL_761C1E7A3, Traes_6BL_65A2016A4, Traes_2AL_0784BA198, Traes_1DS_345BE46D4, Traes_1AS_4F0148D96, TRAES3BF265800110CFD_g, Traes_7DS_BABC218881, Traes_3AL_EA5C3018D, Traes_3AS_D50C8E907, Traes_5AS_FFF407CC6,
Traes_5BL_A9C03A6D1, Traes_5DL_1F83C9D99, Traes_1AL_BC49C38C1, Traes_5DL_A74ADE428, Traes_2BS_0AF3C934E, TRAES3BF075000010CFD_g, Traes_3AL_6B5FBBB41, Traes_5DS_6D4421C33, Traes_4DL_FA8591613, Traes_7DL_DAE27B37B, Traes_2BS_A4743A152, Traes_2BS_C33C0586A, Traes_4DL_522CB8FE2, Traes_6AS_27F061A1C, Traes_7DL_CB2751EB7, TRAES3BF065000030CFD_g, Traes_2DL_21FB2D81F, TRAES3BF070900170CFD_g, Traes_3AS_529205E34, Traes_5DS_1E2DA15FA, Traes_7DL_4593F74EF, Traes_3AS_967BB92801, Traes_2BS_864AB1284, Traes_7AS_1D042A799, Traes_7DS_4665A4193,
TRAES3BF045500160CFD_g, TRAES3BF136100040CFD_g, Traes_1AS_E5BE5123B, Traes_5BL_B3E9CF9DC, Traes_1BS_4292147BD, Traes_1DL_BA83DD00D, Traes_5DS_F9955D14A, Traes_2DL_A08212CB0, Traes_5BL_EDDACCF24, TRAES3BF078500140CFD_g, TRAES3BF101600040CFD_g, Traes_5BS_7652B6AF8, Traes_1DL_53C5D61FD, Traes_4DS_C51EA3853, Traes_7BL_B668E552D, Traes_1AL_20E77471F, TRAES3BF106000020CFD_g, Traes_2AL_19C1560D1, TRAES3BF171700120CFD_g, Traes_6AS_4AEF3996B, Traes_7DS_DDFA59CB4, Traes_4BS_1353DC700, Traes_5BS_13481E081, Traes_1AL_66973B295, Traes_5BL_1D3F1BCC2,
Traes_4BL_5910480FE, Traes_2AS_FE3FAFAE1, TRAES3BF024100060CFD_g, Traes_6BL_725FA4C6B, Traes_4BL_719E8771D, Traes_2BS_15EE4B1F9, Traes_2DS_573D41BEB, Traes_4DL_B76536DB7, Traes_1AS_3B8765322, TRAES3BF077300060CFD_g, Traes_4DS_EFA2D6F19, Traes_1BL_AD3B0CEF5, Traes_6AL_32E720FCC, EPlTAEG00000009605, Traes_1AS_7C959A2E7, Traes_3AL_C254155B6, Traes_2BS_1C78A6D4C, Traes_4AL_9DBB68E8F, Traes_4AS_2035C95B5, Traes_4AS_167FECEB8, TRAES3BF018300010CFD_g, Traes_2DS_BBDBF0FC1, Traes_5AL_206C0CE33, Traes_5BS_9C085A8B1, Traes_6BL_D6D2C4E2C,
TRAES3BF048500050CFD_g, Traes_1AL_268552E9D, Traes_6DS_736C683F8, Traes_2DL_AF3264A30, Traes_4BS_36443C7B7, Traes_5DL_B66154575, Traes_7AL_41F79C9C6, Traes_3AL_BAAD1325D, Traes_5BL_A522C62D1, EPlTAEG00000007435, Traes_2BS_F4166E3C6, Traes_4BL_C24DE1555, TRAES3BF030800010CFD_g, TRAES3BF031800010CFD_g, Traes_4BS_A971C000D, Traes_6AL_2AAF04B6E, Traes_2AL_5C3538C77, TRAES3BF029300030CFD_g, TRAES3BF073700170CFD_g, Traes_1AL_BEFAA871B, Traes_1DS_2E0DB0D9A, Traes_5DL_B067AE77E, Traes_5DS_DEDFB839A, Traes_2AL_54DE21E3F, Traes_2DL_106EF3729,
TRAES3BF022700040CFD_g, TRAES3BF057900060CFD_g, Traes_2DL_FFC75650C, Traes_1AS_E9F965F41, Traes_5DS_A4147A90B, Traes_3DS_2EE5CF3B1, EPlTAEG00000009432, Traes_7DS_8210E1D16, EPlTAEG00000009011, TRAES3BF042800020CFD_g, EPlTAEG00000004238, Traes_1DL_9A3AF9AFD, Traes_7DL_B4BF30CFB, Traes_5BS_81D0B22AE, Traes_6BS_A09EEDEA0, Traes_4BS_B5F821BD0, Traes_7BL_1F55F4E80, Traes_6AS_703E0C392, Traes_5BL_67F21E70A, Traes_6AL_E5F10317D, TRAES3BF092000140CFD_g, Traes_1BS_DB050544B, Traes_7DL_DC0E268FC, Traes_4DS_55CAD9A9B, Traes_2AS_8480ABF18,
Traes_2DS_F1F7FE1D2, Traes_1DL_27511B74A, Traes_4BS_AAB62F089, Traes_4AL_6F3D0ACCA, Traes_7AL_E82B36EE2, Traes_2DL_000136878, Traes_5DL_58732C13B, Traes_6AL_91A76CBCC, Traes_2DS_63426A89F, Traes_5BL_FAABCC38A, Traes_6DL_C2BF14B7D, TRAES3BF274500010CFD_g, Traes_6BL_120F0BB1B, Traes_2AL_A1F33894A, TRAES3BF101100010CFD_TG, Traes_2DS_066867B0A1, EPlTAEG00000006185, Traes_4BL_C73920853, Traes_6AS_988127001, Traes_5DL_41FA2B379, Traes_7DS_5B1210681, Traes_2BS_B4AB09A4E, Traes_7DS_EEB7F909A, Traes_4BL_E7AEF1DDB, Traes_1AL_A11AD1B0D,
Traes_1DL_BFC8EE998, Traes_3AS_E06140CCA, Traes_5DL_6C92F272F, Traes_4AL_7EE57BE98, Traes_1BL_502C24345, TRAES3BF089600040CFD_g, Traes_7AL_599DFDF37, Traes_6AL_A075C1131, Traes_2DL_6106336B1, Traes_3DL_107CEA95F, Traes_4AL_745DC8B9E, Traes_4AL_2974201D9, Traes_1BL_22EDF8650, Traes_7BL_509350B17, Traes_2DL_5C1DDA41C, TRAES3BF176500030CFD_g, Traes_3AS_ACC13CC21, Traes_1DS_85391E592, EPlTAEG00000000652, Traes_6AS_0A93464E7, Traes_2AL_3F9271302, Traes_6AL_199354A39, Traes_2DL_3592B1025, Traes_7DL_58AA67AD7, Traes_7DL_84CBDDB07,
Traes_5BL_7035A391D, Traes_2AL_BB532DA7A, EPlTAEG00000002826, TRAES3BF065400100CFD_g, TRAES3BF042800030CFD_g, TRAES3BF027700140CFD_g, Traes_2BS_B965837BA, TRAES3BF171500090CFD_g, Traes_5BL_0702EF5851, TRAES3BF040300050CFD_g, Traes_2BL_270996F92, Traes_6AS_87818C311, Traes_5AL_197543F911, Traes_7DL_CDB7B43A8, Traes_4AL_F94792B9A, Traes_6DS_2D5442E04, TRAES3BF024300260CFD_g, Traes_6AS_FC984D57D, TRAES3BF001500020CFD_g, Traes_5DS_4F70EFC77, TRAES3BF091400370CFD_g, Traes_4BL_71257BF9C, Traes_4AL_01FBB334C, Traes_5BL_19128EEFA, Traes_2AL_E2A4525EF
